A KEGG organism pathway
Organism: Paenibacillus taichungensis (Prokaryotes > Bacteria > Bacilli > Paenibacillus)
The steps and any description are KEGG's general ones. This genome's genes are matched to them by orthology.
Only part of this genome's gene assignments is listed here.

## Reaction sequence 1
(1) Acetyl-CoA <=> Acetyl phosphate. Acetyl-CoA + Orthophosphate <=> CoA + Acetyl phosphate (R00230, EC 2.3.1.8). Catalysed by putative phosphotransacetylase: pduL (ACJYJG_12015).
(2) Acetyl phosphate <=> Acetate. ATP + Acetate <=> ADP + Acetyl phosphate (R00315, EC 2.7.2.1). Catalysed by acetate kinase: ACJYJG_20200.

## Further reactions
- Acetyl-CoA => Malonyl-CoA. ATP + Acetyl-CoA + HCO3- <=> ADP + Orthophosphate + Malonyl-CoA (R00742, EC 6.4.1.2). Catalysed by acetyl-CoA carboxylase, biotin carboxylase subunit: accC (ACJYJG_20985); acetyl-CoA carboxylase carboxyl transferase subunit beta: accD (ACJYJG_09845); acetyl-CoA carboxylase biotin carboxyl carrier protein: accB (ACJYJG_20990).
- Succinate <=> Fumarate. Quinone + Succinate <=> Hydroquinone + Fumarate (R02164, EC 1.3.5.1). Catalysed by succinate dehydrogenase flavoprotein subunit: sdhA (ACJYJG_25860); succinate dehydrogenase iron-sulfur subunit: sdhB (ACJYJG_25855).
- Fumarate <=> (S)-Malate. (S)-Malate <=> Fumarate + H2O (R01082, EC 4.2.1.2). Catalysed by fumarate hydratase, class II: fumC (ACJYJG_15980).
- Phosphoenolpyruvate => Oxaloacetate. Orthophosphate + Oxaloacetate <=> H2O + Phosphoenolpyruvate + CO2 (R00345, EC 4.1.1.31). Catalysed by phosphoenolpyruvate carboxylase: ppc (ACJYJG_27455).
- Oxaloacetate => (S)-Malate. (S)-Malate + NAD+ <=> Oxaloacetate + NADH + H+ (R00342, EC 1.1.1.37). Catalysed by malate dehydrogenase: mdh (ACJYJG_09885).
- Succinate => Succinyl-CoA. ATP + Succinate + CoA <=> ADP + Orthophosphate + Succinyl-CoA (R00405, EC 6.2.1.5). Catalysed by succinyl-CoA synthetase alpha subunit: sucD (ACJYJG_11555); succinyl-CoA synthetase beta subunit: sucC (ACJYJG_11550).
- 2-Oxoglutarate => Isocitrate. Isocitrate + NADP+ <=> 2-Oxoglutarate + CO2 + NADPH + H+ (R00267, EC 1.1.1.42). Catalysed by isocitrate dehydrogenase: icd (ACJYJG_09880).
- Acetate => Acetyl-CoA. ATP + Acetate + CoA <=> AMP + Diphosphate + Acetyl-CoA (R00235, EC 6.2.1.1). Catalysed by acetyl-CoA synthetase: mbcS (ACJYJG_13560), acsA (ACJYJG_21645).

This pathway is Carbon fixation pathways in prokaryotes - Paenibacillus taichungensis.
KEGG pathway ptac00720
Class: Metabolism > Energy metabolism

Carbon fixation is an important pathway for autotrophs living in various environments. Plants and cyanobacteria fix CO2 as organic compounds using solar energy mainly by the reductive pentose phosphate cycle (also called Calvin cycle, Calvin-Benson cycle, or Calvin-Benson-Bassham cycle). There are, at least, five additional carbon fixation pathways known to exist in autotrophic bacteria and archaea, which differ in reducing compounds, energy source, and oxygen sensitivity of enzymes. (i) The reductive citric acid cycle (Arnon-Buchanan cycle) is found in microaerophiles and anaerobes, such as green sulfur bacteria. In one complete turn of this cycle, four molecules of CO2 are fixed by the enzymes that are sensitive to oxygen, resulting in the production of one molecule of oxaloacetate, which is itself an intermediate of the cycle. (ii) The reductive acetyl-CoA pathway (Wood-Ljungdahl pathway) is found in strictly anaerobic bacteria and archaea (Proteobacteria, Planctomycetes, Spirochaetes, and Euryarchaeota), some of which are methane-forming. A bifunctional enzyme, carbon monoxide dehydrogenase/acetyl-CoA synthase, catalyzes the reactions from CO2 to CO and from CO2 to a methyl group, and then to generate acetyl-CoA. (iii) The 3-hydroxypropionate bicycle is found in some green non-sulphur bacteria of the family Chloroflexaceae. In one complete turn of this bicycle, three molecules of bicarbonate are converted into one molecule of pyruvate. In addition, this bicycle provides the secondary benefit of useful intermediates for biosynthesis: acetyl-CoA, glyoxylate, and succinyl-CoA. (iv) The hydroxypropionate-hydroxybutyrate cycle is found in aerobic Crenarchaeota, Acidianus, Metallosphaera, and Sulfolobales. Some of the intermediates and the carboxylation reactions are the same as in the 3-hydroxypropionate bicycle. One complete turn of this cycle generates two molecules of acetyl-CoA, one of which is reutilized in the the cycle and the other is removed for cell material biosynthesis. (v) The dicarboxylate-hydroxybutyrate cycle was named after its intermediates: succinate (a kind of dicarboxylate) and hydroxybutyrate. This cycle has been found only in Ignicoccus hospitals, a strictly anaerobic hyperthermophilic archaea. Recent genome study suggests that this cycle may exist in Desulfurococcales (to which Ignicoccus belongs) and Thermoproteales (a taxon close to the origin of archaea). The first half of the cycle, from acetyl-CoA to succinate-CoA, corresponds to the reductive citric acid cycle and the latter half of the cycle, from succinate-CoA to two molecules of acetyl-CoA, corresponds to the hydroxypropionate-hydroxybutyrate cycle.

## Modules complete in this genome
- Phosphate acetyltransferase-acetate kinase pathway, acetyl-CoA => acetate (M00579)
